Amino sugar and nucleotide sugar metabolism - Planococcus kocurii
KEGG pathway pku00520
Organism: Planococcus kocurii (Prokaryotes > Bacteria > Bacilli > Planococcus)
Derived from the reference map by orthology, which does not show that the pathway is active here.
Class: Metabolism > Glycan biosynthesis and metabolism

UDP-MurNAc biosynthesis, Fru-6P => UDP-MurNAc (module M00995, complete in this genome):
1. D-Fructose 6-phosphate => D-Glucosamine 6-phosphate. L-Glutamine + D-Fructose 6-phosphate <=> L-Glutamate + D-Glucosamine 6-phosphate (R00768, EC 2.6.1.16). Catalysed by glutamine---fructose-6-phosphate transaminase (isomerizing): AUO94_16135.
2. D-Glucosamine 6-phosphate <=> alpha-D-Glucosamine 1-phosphate. alpha-D-Glucosamine 1-phosphate <=> D-Glucosamine 6-phosphate (R02060, EC 5.4.2.10). Catalysed by phosphoglucosamine mutase: AUO94_16140.
3. alpha-D-Glucosamine 1-phosphate => N-Acetyl-alpha-D-glucosamine 1-phosphate. Acetyl-CoA + alpha-D-Glucosamine 1-phosphate <=> CoA + N-Acetyl-alpha-D-glucosamine 1-phosphate (R05332, EC 2.3.1.157). Catalysed by bifunctional UDP-N-acetylglucosamine pyrophosphorylase / glucosamine-1-phosphate N-acetyltransferase: glmU (AUO94_16825).
4. N-Acetyl-alpha-D-glucosamine 1-phosphate => UDP-N-acetyl-alpha-D-glucosamine. UTP + N-Acetyl-alpha-D-glucosamine 1-phosphate <=> Diphosphate + UDP-N-acetyl-alpha-D-glucosamine (R00416, EC 2.7.7.23). Catalysed by bifunctional UDP-N-acetylglucosamine pyrophosphorylase / glucosamine-1-phosphate N-acetyltransferase: glmU.
5. UDP-N-acetyl-alpha-D-glucosamine => UDP-N-acetyl-3-(1-carboxyvinyl)-D-glucosamine. Phosphoenolpyruvate + UDP-N-acetyl-alpha-D-glucosamine <=> UDP-N-acetyl-3-(1-carboxyvinyl)-D-glucosamine + Orthophosphate (R00660, EC 2.5.1.7). Catalysed by UDP-N-acetylglucosamine 1-carboxyvinyltransferase: AUO94_03545, AUO94_03675.
6. UDP-N-acetyl-3-(1-carboxyvinyl)-D-glucosamine => UDP-N-acetylmuramate. UDP-N-acetylmuramate + NAD+ <=> UDP-N-acetyl-3-(1-carboxyvinyl)-D-glucosamine + NADH + H+ (R03191, EC 1.3.1.98). Catalysed by UDP-N-acetylmuramate dehydrogenase: murB (AUO94_14650). Alternatively: UDP-N-acetylmuramate + NADP+ <=> UDP-N-acetyl-3-(1-carboxyvinyl)-D-glucosamine + NADPH + H+ (R03192, EC 1.3.1.98). Catalysed by UDP-N-acetylmuramate dehydrogenase: murB.

UDP-Glc biosynthesis, Glc => UDP-Glc (module M00549, complete in this genome):
1. alpha-D-Glucose => alpha-D-Glucose 6-phosphate. ATP + alpha-D-Glucose <=> ADP + alpha-D-Glucose 6-phosphate (R01786, EC 2.7.1.2). Catalysed by glucokinase: AUO94_13875.
2. alpha-D-Glucose 6-phosphate <=> D-Glucose 1-phosphate. D-Glucose 1-phosphate <=> alpha-D-Glucose 6-phosphate (R00959, EC 5.4.2.2). Catalysed by phosphoglucomutase: AUO94_12000.
3. D-Glucose 1-phosphate <=> UDP-glucose. UTP + D-Glucose 1-phosphate <=> Diphosphate + UDP-glucose (R00289, EC 2.7.7.9). Catalysed by UTP--glucose-1-phosphate uridylyltransferase: AUO94_04460, AUO94_03855, AUO94_04335.

UDP-Gal biosynthesis, Gal => UDP-Gal (module M00554, complete in this genome):
1. alpha-D-Galactose => alpha-D-Galactose 1-phosphate. ATP + alpha-D-Galactose <=> ADP + alpha-D-Galactose 1-phosphate (R01092, EC 2.7.1.6). Catalysed by galactokinase: AUO94_13730.
2. alpha-D-Galactose 1-phosphate <=> UDP-alpha-D-galactose. UDP-glucose + alpha-D-Galactose 1-phosphate <=> D-Glucose 1-phosphate + UDP-alpha-D-galactose (R00955, EC 2.7.7.12). Catalysed by UDPglucose--hexose-1-phosphate uridylyltransferase: AUO94_13735.

GDP-Man biosynthesis, Fru-6P => GDP-Man (module M01000, partly present):
1. D-Fructose 6-phosphate <=> D-Mannose 6-phosphate. D-Mannose 6-phosphate <=> D-Fructose 6-phosphate (R00772, EC 5.3.1.8). Catalysed by mannose-6-phosphate isomerase: AUO94_04455.
2. D-Mannose 6-phosphate <=> D-Mannose 1-phosphate. Reaction R01818. No gene is listed for this step.
3. D-Mannose 1-phosphate <=> GDP-mannose. GTP + D-Mannose 1-phosphate <=> Diphosphate + GDP-mannose (R00885, EC 2.7.7.13). Catalysed by mannose-1-phosphate guanylyltransferase: AUO94_04450.

Further reactions:
* UDP-glucose => UDP-glucuronate. UDP-glucose + H2O + 2 NAD+ <=> UDP-glucuronate + 2 NADH + 2 H+ (R00286, EC 1.1.1.22). Catalysed by UDPglucose 6-dehydrogenase: AUO94_04465.
* UDP-glucose <=> UDP-alpha-D-galactose (R00291, EC 5.1.3.2). Catalysed by UDP-glucose 4-epimerase: AUO94_04360.
* D-Glucosamine 6-phosphate => D-Fructose 6-phosphate. D-Glucosamine 6-phosphate + H2O <=> D-Fructose 6-phosphate + Ammonia (R00765, EC 3.5.99.6). Catalysed by glucosamine-6-phosphate deaminase: AUO94_14015.
* UDP-N-acetyl-alpha-D-glucosamine <=> UDP-N-acetyl-D-mannosamine (R00420, EC 5.1.3.14). Catalysed by UDP-N-acetylglucosamine 2-epimerase (non-hydrolysing): AUO94_03615.
* N-Acetyl-D-mannosamine 6-phosphate <=> N-Acetyl-D-glucosamine 6-phosphate. N-Acetyl-D-glucosamine 6-phosphate <=> N-Acetyl-D-mannosamine 6-phosphate (R02087, EC 5.1.3.9). Catalysed by N-acylglucosamine-6-phosphate 2-epimerase: AUO94_01565.
* N-Acetyl-D-glucosamine 6-phosphate => D-Glucosamine 6-phosphate. N-Acetyl-D-glucosamine 6-phosphate + H2O <=> D-Glucosamine 6-phosphate + Acetate (R02059, EC 3.5.1.25). Catalysed by N-acetylglucosamine-6-phosphate deacetylase: AUO94_14020.
* N-Acetyl-D-glucosamine => N-Acetyl-D-glucosamine 6-phosphate. Protein N(pi)-phospho-L-histidine + N-Acetyl-D-glucosamine <=> Protein histidine + N-Acetyl-D-glucosamine 6-phosphate (R05199, EC 2.7.1.193). Catalysed by N-acetylglucosamine PTS system EIICBA or EIICB component: AUO94_14025.
* Chitobiose => N-Acetyl-D-glucosamine. Chitobiose + H2O <=> 2 N-Acetyl-D-glucosamine (R00022, EC 3.2.1.52). Catalysed by hexosaminidase: AUO94_07330.
* N-Acetylmuramic acid 6-phosphate <=> N-Acetyl-D-glucosamine 6-phosphate. (R)-Lactate + N-Acetyl-D-glucosamine 6-phosphate <=> N-Acetylmuramic acid 6-phosphate + H2O (R08555, EC 4.2.1.126). Catalysed by N-acetylmuramic acid 6-phosphate etherase: murQ (AUO94_14045).
* alpha-D-Glucose 6-phosphate <=> beta-D-Fructose 6-phosphate (R02740, EC 5.3.1.9). Catalysed by glucose-6-phosphate isomerase: AUO94_12720.
* alpha-D-Glucose 6-phosphate <=> D-Fructose 6-phosphate (R13199, EC 5.3.1.9). Catalysed by glucose-6-phosphate isomerase: AUO94_12720.
* D-Glucose 1-phosphate <=> ADP-glucose. ATP + D-Glucose 1-phosphate <=> Diphosphate + ADP-glucose (R00948, EC 2.7.7.27). Catalysed by glucose-1-phosphate adenylyltransferase: AUO94_15370, glgC (AUO94_15375).
* GDP-L-fucose <=> GDP-4-dehydro-6-deoxy-D-mannose. GDP-L-fucose + NADP+ <=> GDP-4-dehydro-6-deoxy-D-mannose + NADPH + H+ (R05692, EC 1.1.1.271). Catalysed by GDP-L-fucose synthase: AUO94_04420.
* D-Fructose => D-Fructose 6-phosphate. ATP + D-Fructose <=> ADP + D-Fructose 6-phosphate (R00760, EC 2.7.1.4). Catalysed by fructokinase: AUO94_02360.
* D-Glucose => alpha-D-Glucose 6-phosphate. Protein N(pi)-phospho-L-histidine + D-Glucose <=> Protein histidine + alpha-D-Glucose 6-phosphate (R02738, EC 2.7.1.199). Catalysed by maltose/glucose PTS system EIICB component: AUO94_01570; glucose PTS system EIICBA or EIICB component: AUO94_00710.

Other genes on the map:
* AUO94_03850: UDP-N-acetyl-D-mannosamine dehydrogenase [K02472; EC 1.1.1.336]
* AUO94_04060: UDP-N-acetyl-D-glucosamine dehydrogenase [K13015; EC 1.1.1.136]
* AUO94_04055: oxidoreductase [K13020; EC 1.1.1.335]
* AUO94_04070: aminotransferase DegT [K13017; EC 2.6.1.98]
* AUO94_04065: acetyltransferase [K13018; EC 2.3.1.201]
* AUO94_04655: GDP-mannose dehydrogenase [K02474; EC 1.1.1.136, 1.1.1.-]
* AUO94_04425: GDP-mannose 4,6 dehydratase [K01711; EC 4.2.1.47]

Modules complete in this genome:
* UDP-Glc biosynthesis, Glc => UDP-Glc (M00549)
* UDP-Gal biosynthesis, Gal => UDP-Gal (M00554)
* UDP-GlcNAc biosynthesis, prokaryotes, Fru-6P => UDP-GlcNAc (M00909)
* UDP-MurNAc biosynthesis, Fru-6P => UDP-MurNAc (M00995)
